# Multi-process regulation > TOR (Target Of Rapamycin) signalling > TOR kinase substrates > S6K-dependent protein translation regulator (MRF)

Organism: Solanum tuberosum
Source: MapMan bin assignment (PLAZA 5.0)

Genes assigned to this bin (1):
- PGSC0003DMG400031138

Identifier: 27.10.2.2
Parent bin: Multi-process regulation > TOR (Target Of Rapamycin) signalling > TOR kinase substrates
